Zymoseptoria_brevis_gca_000966595.ASM96659v1-M-810.5470989025437 (icakin/zt-temperature-prothioconazole): Reactions with no subsystem (part 2 of 2)
Organism: Zymoseptoria brevis
368 reactions and 135 genes.

185. sterol O-acyltransferase (2.3.1.26)
   acyl-CoA + lanosterol + 2 H+ → coenzyme A(4-) + lanosterol ester  (cytosol)
   Genes: KJX92860

186. sterol estarase (3.1.1.13)
   H2O + lanosterol ester → fatty acid + lanosterol  (cytosol)
   Genes: KJY00424

187. sterol O-acyltransferase (2.3.1.26)
   acyl-CoA + zymosterol + 2 H+ → coenzyme A(4-) + zymosterol ester  (cytosol)
   Genes: KJX92860

188. sterol estarase (3.1.1.13)
   H2O + zymosterol ester → fatty acid + zymosterol  (cytosol)
   Genes: KJY00424

189. L-Isoleucine:2-oxoglutarate aminotransferase (2.6.1.42)
   (S)-3-methyl-2-oxopentanoate + L-glutamate → 2-oxoglutarate + L-isoleucine zwitterion  (cytosol)
   Genes: KJX92973 or KJX93780

190. L-Valine:2-oxoglutarate aminotransferase (2.6.1.6|2.6.1.42)
   3-methyl-2-oxobutanoate + L-glutamate → 2-oxoglutarate + L-valine zwitterion  (cytosol)
   Genes: KJX92973 or KJX93780

191. geranylgeranyl-diphosphate:geranylgeranyl-diphosphate geranylgeranyltransferase (15-cis-phytoene forming) (2.5.1.32)
   2 geranylgeranyl diphosphate(3-) → 15-cis-phytoene + 2 diphosphate(3-)  (cytosol)
   Genes: KJY02169

192. chorismate:L-glutamine aminotransferase (second step) (2.6.1.85)
   4-amino-4-deoxychorismate(1-) + H2O → chorismate(2-) + ammonium  (cytosol)
   Genes: KJX98968

193. ATP:Sedoheptulose 7-phosphate 1-phosphotransferase (2.7.1.11)
   CTP(4-) + sedoheptulose 7-phosphate(2-) → CDP(3-) + H+ + sedoheptulose 1,7-bisphosphate(4-)  (cytosol)
   Genes: KJX94440

194. (3.6.1.5)
   dATP(4-) + 2 H2O → dAMP(2-) + 2 H+ + 2 diphosphate(3-)  (cytosol)
   Genes: KJX97824

195. (2.7.8.-)
   CDP-diacylglycerol(2-) + phosphatidylglycerol(1-) → cardiolipin(2-) + CMP(2-) + H+  (mitochondrion)

196. artificial
   cardiolipin(2-) + 2 H+ → 1.3746 cardiolipin 1 g (monounsaturated)  (mitochondrion)

197. sterol estarase (3.1.1.13)
   episterol ester + H2O → 9xi-episterol + fatty acid  (lipid particle)
   Genes: KJY00424

198. sterol estarase (3.1.1.13)
   ergosteryl ester + H2O → ergosterol + fatty acid  (lipid particle)
   Genes: KJY00424

199. sterol estarase (3.1.1.13)
   fecosterol ester + H2O → fatty acid + fecosterol  (lipid particle)
   Genes: KJY00424

200. sterol estarase (3.1.1.13)
   H2O + lanosteryl ester → fatty acid + lanosterol  (lipid particle)
   Genes: KJY00424

201. sterol estarase (3.1.1.13)
   H2O + zymosterol ester → fatty acid + zymosterol  (lipid particle)
   Genes: KJY00424

202. phosphatidylcholine acylhydrolase (3.1.1.4|3.1.1.5), EC 3.1.1.32
   2 H2O + 1,2-diacyl-sn-glycero-3-phosphocholine → 2 fatty acid + sn-glycero-3-phosphocholine + H+  (cytosol)
   Genes: KJX97934

203. [acyl-carrier-protein] hydrolase (3.1.2.14|3.1.2.21)
   pimeloyl-[acp] + H2O → pimelate(2-) + holo-[acp] + H+  (cytosol)

204. acyl-CoA hydrolase (3.1.2.2|3.1.2.20)
   pentanoyl-CoA(4-) + H2O → pentanoate + coenzyme A(4-) + H+  (cytosol)
   Genes: KJY01070

205. acyl-CoA hydrolase (3.1.2.2|3.1.2.20)
   butyryl-CoA(4-) + H2O → butyrate + coenzyme A(4-) + H+  (peroxisome)
   Genes: KJY01070

206. acyl-CoA hydrolase (3.1.2.2|3.1.2.20)
   H2O + hexanoyl-CoA(4-) → coenzyme A(4-) + H+ + hexanoate  (peroxisome)
   Genes: KJY01070

207. (3.1.3.-)
   H2O + alpha-D-mannose 1-phosphate(2-) → D-mannose + phosphate  (cytosol)

208. ITP:D-mannose 6-phosphotransferase (2.7.1.1)
   ITP(4-) + D-mannose → H+ + IDP(3-) + alpha-D-mannose 6-phosphate(2-)  (cytosol)
   Genes: KJX98596

209. phosphatidylinositol 3.5-bisphosphate 5-phosphatase (3.1.3.-)
   H2O + 1-phosphatidyl-1D-myo-inositol 3,5-bisphosphate(5-) → phosphate + 1-phosphatidyl-1D-myo-inositol 3-phosphate(3-)  (cytosol)

210. phosphatidyl-myo-inositol-4-phosphate 4-phosphohydrolase (3.1.3.-)
   H2O + 1-phosphatidyl-1D-myo-inositol 4-phosphate(3-) → phosphate + 1-phosphatidyl-1D-myo-inositol(1-)  (cytosol)

211. 1-phosphatidyl-1D-myo-inositol 1 gram (monounsaturated)
   H+ + 1-phosphatidyl-1D-myo-inositol(1-) → 0.8214 1-phosphatidyl-1D-myo-inositol 1 gram (monounsaturated)  (cytosol)

212. 1-acyl-sn-glycerol 3-phosphate phosphohydrolase (3.1.3.2|3.1.3.106)
   1-acyl-sn-glycerol 3-phosphate + H2O → 1-acylglycerol + phosphate  (cytosol)
   Genes: KJX92358 or KJX96285 or KJX98959 or KJY01823

213. artificial
   2-monoglyceride ⇌ 1-acylglycerol  (cytosol)

214. (3.1.3.4)
   H2O + phosphatidate → 1,2-diacyl-sn-glycerol + phosphate  (cytosol)
   Genes: KJX99127

215. triacylglycerol lipase (3.1.1.3)
   1,2-diacyl-sn-glycerol + H2O → 2-monoglyceride + fatty acid  (cytosol)
   Genes: KJX96689

216. (3.1.3.4|3.1.3.-)
   sphingosine 1-phosphate(1-) + H2O → sphingosine(1+) + phosphate  (cytosol)
   Genes: KJX99127

217. uracil phosphoribosyltransferas (3.2.2.-)
   H2O + UMP(2-) → aldehydo-D-ribose 5-phosphate(2-) + uracil  (cytosol)

218. (3.1.3.-)
   H2O + aldehydo-D-ribose 5-phosphate(2-) → phosphate + D-ribose  (cytosol)

219. (3.1.3.68)
   D-fructofuranose 1-phosphate(2-) + H2O → D-fructose + phosphate  (cytosol)
   Genes: KJX94800

220. dATP:D-fructose 6-phosphotransferase (2.7.1.1)
   dATP(4-) + D-fructose → dADP(3-) + beta-D-fructofuranose 6-phosphate(2-) + H+  (cytosol)
   Genes: KJX98596

221. Fructose-6-phosphate aldolase (4.1.2.13), EC 4.1.2.-
   beta-D-fructofuranose 6-phosphate(2-) ⇌ dihydroxyacetone + D-glyceraldehyde 3-phosphate(2-)  (cytosol)

222. glyceraldehyde 3-phosphate phosphatase (3.1.3.-)
   D-glyceraldehyde 3-phosphate(2-) + H2O → D-glyceraldehyde + phosphate  (cytosol)

223. ITP:D-fructose 6-phosphotransferase (2.7.1.1)
   D-fructose + ITP(4-) → beta-D-fructofuranose 6-phosphate(2-) + H+ + IDP(3-)  (cytosol)
   Genes: KJX98596

224. adenosine-3'.5'-bisphosphate 3'-phosphohydrolase (3.1.3.7)
   H2O + adenosine 3',5'-bismonophosphate(4-) → AMP(2-) + phosphate  (cytosol)
   Genes: KJX94582

225. pseudouridine-5'-phosphate phosphohydrolase (3.1.3.96)
   pseudouridine 5'-phosphate(2-) + H2O → pseudouridine + phosphate  (cytosol)
   Genes: KJY00651

226. (3.13.1), EC 3.13.1.-
   3-sulfinopyruvate + H2O → H+ + pyruvate + sulfite  (cytosol)

227. (3.2.1.132)
   chitosan + H2O → 2-dehydro-D-gluconate + H+  (cytosol)
   Genes: KJX98395

228. N-Acylsphingosine amidohydrolase (3.5.1.23)
   ceramide C (C24) + H2O → sphingosine(1+) + lignocerate  (cytosol)
   Genes: KJX96726

229. N-Acylsphingosine amidohydrolase (3.5.1.23)
   ceramide C (C26) + H2O → sphingosine(1+) + cerotate  (cytosol)
   Genes: KJX96726

230. (3.6.1.17|3.6.1.40.5)
   P(1),P(4)-bis(5'-adenosyl) tetraphosphate(4-) + H2O → AMP(2-) + ATP(4-) + 2 H+  (cytosol)
   Genes: KJX98795

231. (S)-2-amino-6-oxohexanoate:NADP+ oxidoreductase (ATP-forming) (1.2.1.95)
   L-2-aminoadipate(1-) + ATP(4-) + H+ + NADPH(4-) → L-2-aminoadipate 6-semialdehyde + AMP(2-) + NADP(3-) + diphosphate(3-)  (cytosol)
   Genes: KJY00871

232. (2.1.2.-)
   ATP(4-) + formate + N(1)-(5-phospho-D-ribosyl)glycinamide(1-) → ADP(3-) + N(2)-formyl-N(1)-(5-phospho-D-ribosyl)glycinamide(2-) + H+ + phosphate  (cytosol)

233. purine-nucleoside phosphorylase (2.4.2.1)
   5'-deoxyadenosine + ATP(4-) + H2O + H+ → ADP(3-) + adenine + D-5-deoxyribose 1-phosphate  (cytosol)
   Genes: KJX92487

234. NoEC
   D-5-deoxyribose 1-phosphate ⇌ D-5-deoxyribulose 1-phosphate  (cytosol)

235. NoEC
   D-5-deoxyribulose 1-phosphate ⇌ glycerone phosphate + acetaldehyde + 2 H+  (cytosol)

236. (3.6.1.5|3.6.5.1|3.6.5.2|3.6.5.3|3.6.5.4|3.6.5.5|3.6.5.6)
   GTP(4-) + H2O → GDP(3-) + H+ + phosphate  (cytosol)
   Genes: KJY00017

237. (3.6.1.52)
   H2O + 1,5-bis(diphospho)-1D-myo-inositol 2,3,4,6-tetrakisphosphate(13-) → 2 H+ + phosphate + 1-diphospho-1D-myo-inositol 2,3,4,5,6-pentakisphosphate(13-)  (cytosol)
   Genes: KJX96551

238. Apyrase(3.6.1.5)
   GTP(4-) + 2 H2O → GMP(2-) + 2 H+ + 2 phosphate  (cytosol)
   Genes: KJX97824

239. trans-cinnamate carboxy-lyase (4.1.1.102)
   trans-cinnamate(1-) + H+ → vinylbenzene + CO2  (cytosol)
   Genes: KJX93674

240. (2R,3S)-3-isopropylmalate hydro-lyase (2-isopropylmaleate-forming) (4.2.1.33)
   2-isopropylmaleate(2-) + H2O ⇌ 3-carboxy-2-hydroxy-4-methylpentanoate  (cytosol)
   Genes: KJX99456

241. (5.4.99.28)
   2,5-diamino-6-(1-D-ribitylamino)pyrimidin-4(3H)-one 5'-phosphate(2-) + H2O + H+ → 5-amino-6-(5-phosphoribitylamino)uracil(2-) + ammonium  (cytosol)
   Genes: KJX95908

242. (3.1.3.-)
   5-amino-6-(5-phosphoribitylamino)uracil(2-) + H2O → 5-amino-6-(D-ribitylamino)uracil + phosphate  (cytosol)

243. acyl-CoA hydrolase (3.1.2.2|3.1.2.20)
   H2O + (9Z,12Z,15Z)-alpha-linolenoyl-CoA → coenzyme A(4-) + 3 H+ + (9Z,12Z,15Z)-alpha-linolenate  (cytosol)
   Genes: KJY01070

244. artificial
   4.9208 Chitin monomer → chitin 1 g  (cytosol)

245. artificial
   0.954 dATP(4-) + 0.636 dCTP(4-) + 0.636 dGTP(4-) + 0.954 dTTP(4-) + H2O + 3.179 H+ → DNA 1 g + 3.179 diphosphate(3-)  (cytosol)

246. artificial
   6.1736 (1->3)-beta-D-glucan → (1->3)-beta-D-glucan 1 g  (cytosol)

247. artificial
   1.1252 Ala-tRNA(Ala) + 0.3941 Arg-tRNA(Arg) + 0.2494 Asn-tRNA(Asn) + 0.7296 Asp-tRNA(Asp) + 0.0162 Cys-tRNA(Cys) + 0.2585 Gln-tRNA(Gln) + 0.7402 Glu-tRNA(Glu) + 0.7122 Gly-tRNA(Gly) + 18.0785 GTP(4-) + 19.0785 H2O + 0.1626 His-tRNA(His) + 0.4726 Ile-tRNA(Ile) + 0.7269 Leu-tRNA(Leu) + 0.7019 Lys-tRNA(Lys) + 0.1243 Met-tRNA(Met) + 0.3284 Phe-tRNA(Phe) + 0.4039 Pro-tRNA(Pro) + 0.4547 Ser-tRNA(Ser) + 0.4694 Thr-tRNA(Thr) + 0.0697 Trp-tRNA(Trp) + 0.2502 Tyr-tRNA(Tyr) + 0.649 Val-tRNA(Val) → 18.0785 GDP(3-) + 26.7439 H+ + 18.0785 phosphate + protein + 1.1252 TRNA(Ala) + 0.3941 TRNA(Arg) + 0.2494 TRNA(Asn) + 0.7296 TRNA(Asp) + 0.0162 TRNA(Cys) + 0.2585 TRNA(Gln) + 0.7402 tRNA(Glu) + 0.7122 TRNA(Gly) + 0.1626 TRNA(His) + 0.4726 TRNA(Ile) + 0.7269 TRNA(Leu) + 0.7019 TRNA(Lys) + 0.1243 TRNA(Met) + 0.3284 TRNA(Phe) + 0.4039 TRNA(Pro) + 0.4547 TRNA(Ser) + 0.4694 TRNA(Thr) + 0.0697 TRNA(Trp) + 0.2502 TRNA(Tyr) + 0.649 TRNA(Val)  (cytosol)

248. artificial
   2.52112 ergosterol → ergosterol 1 g  (endoplasmic reticulum)

249. artificial
   0.96 ergosterol 1 g + 0.04 zymosterol → sterol  (endoplasmic reticulum)

250. artificial
   2.59985 zymosterol → zymosterol  (endoplasmic reticulum)

251. artificial
   2.9211 alpha,alpha-trehalose → Trehalose 1 g  (cytosol)

252. Phosphatidate 1 g (monounsaturated) transport
   2 H+ + phosphatidate → 0.6582 phosphatidate 1 g (monounsaturated)  (cytosol)

253. Phosphocholine 1 g (monounsaturated) transport
   1,2-diacyl-sn-glycero-3-phosphocholine → 0.7454 Phosphocholine 1 g (monounsaturated)  (cytosol)

254. phosphatidylethanolamine zwitterion transport
   phosphatidylethanolamine zwitterion → 0.7033 phosphatidylethanolamine 1 g (monounsaturated)  (cytosol)

255. 3-sn-phosphatidyl-L-serine(1-) transport
   H+ + 3-sn-phosphatidyl-L-serine(1-) → 0.7463 phosphoserine 1 g (monounsaturated)  (cytosol)

256. spontaneous
   (S)-2-acetolactate + NAD(1-) → CO2 + diacetyl + NADH(2-) + H+  (cytosol)

257. spontaneous
   3-carboxy-4-methyl-2-oxopentanoate + H+ → 4-methyl-2-oxopentanoate + CO2  (cytosol)

258. Methanol:oxygen oxidereductase (1.1.3.13)
   methanol + dioxygen → formaldehyde + hydrogen peroxide  (cytosol)
   Genes: KJX92180

259. hydrogen-peroxide:hydrogen-peroxide oxidoreductase (1.11.1.6|1.11.1.21)
   2 hydrogen peroxide → 2 H2O + dioxygen  (endoplasmic reticulum)
   Genes: KJX96953 or KJX95176

260. C3-sterol dehydrogenase (1.1.1.170)
   4alpha-formyl-4beta-methyl-5alpha-cholesta-8,24-dien-3beta-ol + NADPH(4-) + dioxygen → 4beta-methylzymosterol-4alpha-carboxylate + H2O + NADP(3-)  (endoplasmic reticulum)
   Genes: KJX94148

261. sterol-4alpha-carboxylate 3-dehydrogenase (decarboxylating) (1.1.1.170)
   NADP(3-) + 4alpha-carboxy-5alpha-cholesta-8,24-dien-3beta-ol → CO2 + NADPH(4-) + zymosterone + H+  (endoplasmic reticulum)
   Genes: KJX94148

262. (1.14.13.70)
   2 H+ + lanosterol + 3 NADPH(4-) + 3 dioxygen → 4,4-dimethyl-5alpha-cholesta-8,14,24-trien-3beta-ol + formate + 4 H2O + 3 NADP(3-)  (endoplasmic reticulum)
   Genes: KJX97619

263. 4alpha-methylsterol monooxygenase (1.14.18.9|1.14.13.72)
   4alpha-formyl-5alpha-cholesta-8,24-dien-3beta-ol + NADPH(4-) + dioxygen + H+ → H2O + NADP(3-) + 4alpha-carboxy-5alpha-cholesta-8,24-dien-3beta-ol  (endoplasmic reticulum)
   Genes: KJY00865

264. (1.3.1.93)
   (2E)-icosenoyl-CoA + H+ + NADPH(4-) → icosanoyl-CoA(4-) + NADP(3-)  (endoplasmic reticulum)
   Genes: KJX94757

265. very-long-chain acyl-CoA:malonyl-CoA C-acyltransferase (decarboxylating) (2.3.1.199)
   icosanoyl-CoA(4-) + malonyl-CoA(5-) + H+ → 3-oxo-docosanoyl-CoA(4-) + CO2 + coenzyme A(4-)  (endoplasmic reticulum)
   Genes: KJX92088

266. (1.3.1.93)
   (2E)-docosenoyl-CoA + H+ + NADPH(4-) → behenoyl-CoA(4-) + NADP(3-)  (endoplasmic reticulum)
   Genes: KJX94757

267. very-long-chain acyl-CoA:malonyl-CoA C-acyltransferase (decarboxylating) (2.3.1.199)
   behenoyl-CoA(4-) + malonyl-CoA(5-) + H+ → 3-oxo-tetracosanoyl-CoA + CO2 + coenzyme A(4-)  (endoplasmic reticulum)
   Genes: KJX92088

268. (1.3.1.93)
   H+ + (2E)-hexacosenoyl-CoA + NADPH(4-) → hexacosanoyl-CoA + NADP(3-)  (endoplasmic reticulum)
   Genes: KJX94757

269. (1.3.1.93)
   H+ + NADPH(4-) + (2E)-tetracosenoyl-CoA → NADP(3-) + tetracosanoyl-CoA  (endoplasmic reticulum)
   Genes: KJX94757

270. very-long-chain acyl-CoA:malonyl-CoA C-acyltransferase (decarboxylating) (2.3.1.199)
   malonyl-CoA(5-) + tetracosanoyl-CoA + H+ → 3-oxo-hexacosanoyl-CoA(4-) + CO2 + coenzyme A(4-)  (endoplasmic reticulum)
   Genes: KJX92088

271. NADPH:oxygen oxidoreductase (1.6.3.1)
   H+ + NADPH(4-) + dioxygen → hydrogen peroxide + NADP(3-)  (endoplasmic reticulum)
   Genes: KJX92135

272. methanol:hydrogen-peroxide oxidoreductase (1.11.1.6|1.11.1.7|1.11.1.21)
   methanol + hydrogen peroxide → formaldehyde + 2 H2O  (peroxisome)
   Genes: KJX96953 or KJX95176

273. 4-Aminobutyraldehyde:NAD+ oxidoreductase(1.2.1.3|1.2.1.19|1.2.1.-)
   4-ammoniobutanal + H2O + NAD(1-) → 4-aminobutanoate + 3 H+ + NADH(2-)  (cytosol)
   Genes: KJY01957 or KJX97185 or KJX94385 or KJX95724

274. ergosterol:NADP+ Delta24(24(1))-oxidoreductase (1.3.1.71)
   ergosta-5,7,22,24(28)-tetraen-3beta-ol + H+ + NADPH(4-) → ergosterol + NADP(3-)  (cytosol)
   Genes: KJX98496

275. glycine cleavage system (1.4.4.2|1.8.1.4|2.1.2.10)
   (6S)-5,6,7,8-tetrahydrofolate + glycine zwitterion + NAD(1-) ⇌ (6R)-5,10-methylenetetrahydrofolate(2-) + CO2 + NADH(2-) + ammonium  (endoplasmic reticulum)
   Genes: KJX99274

276. Dihydrolipoamide:NAD+ oxidoreductase (1.8.1.4)
   (R)-dihydrolipoamide + NAD(1-) ⇌ H+ + (R)-lipoamide + NADH(2-)  (endoplasmic reticulum)
   Genes: KJX93412

277. glycine:lipoylprotein oxidoreductase (decarboxylating and acceptor-aminomethylating) (1.4.4.2)
   (R)-lipoamide + glycine zwitterion → S-aminomethyldihydrolipoamide + CO2  (endoplasmic reticulum)
   Genes: KJX99274

278. S-aminomethyldihydrolipoylprotein:(6S)-tetrahydrofolate aminomethyltransferase (ammonia-forming) (2.1.2.10)
   S-aminomethyldihydrolipoamide + (6S)-5,6,7,8-tetrahydrofolate + H+ → (R)-dihydrolipoamide + (6R)-5,10-methylenetetrahydrofolate(2-) + ammonium  (endoplasmic reticulum)
   Genes: KJX94138

279. NADPH:ferricytochrome oxidoreductase (1.6.2.4)
   ferricytochrome c + 2 NADPH(4-) → ferrocytochrome c + H+ + 2 NADP(3-)  (cytosol)
   Genes: KJX95038

280. Cytochrome c apocytochrome-c-lyase (4.4.1.17)
   ferroheme b ⇌ ferrocytochrome c  (cytosol)
   Genes: KJX93614

281. (2.5.1.-)
   ferroheme b + 2-trans,6-trans-farnesyl diphosphate(3-) + H2O + 2 H+ → heme O + diphosphate(3-)  (cytosol)

282. squalene synthase (2.5.1.21)
   2 2-trans,6-trans-farnesyl diphosphate(3-) + H+ + NADPH(4-) → NADP(3-) + 2 diphosphate(3-) + squalene  (cytosol)
   Genes: KJX97799

283. squalene.NADPH-hemoprotein:oxygen oxidoreductase (2.3-epoxidizing) (1.14.14.17)
   squalene + H+ + NADPH(4-) + dioxygen → (S)-2,3-epoxysqualene + H2O + NADP(3-)  (cytosol)
   Genes: KJY00677

284. (S)-2.3-Epoxysqualene mutase (cyclizing. lanosterol-forming) (5.4.99.7)
   (S)-2,3-epoxysqualene → lanosterol  (cytosol)
   Genes: KJX98068

285. (2E.6E)-farnesyl-diphosphate:isopentenyl-diphosphate farnesyltranstransferase (adding 3 isopentenyl units) (2.5.1.83)
   2-trans,6-trans-farnesyl diphosphate(3-) + 3 isopentenyl diphosphate → all-trans-hexaprenyl diphosphate + 3 diphosphate(3-)  (mitochondrion)
   Genes: KJX98617

286. 3-Hydroxy-L-kynurenine:2-oxoglutarate aminotransferase (2.6.1.7) (?)
   2-oxoadipate(2-) + 3-hydroxy-L-kynurenine ⇌ 4-(2-amino-3-hydroxyphenyl)-2,4-dioxobutanoate + L-2-aminoadipate(1-)  (mitochondrion)
   Genes: KJY00438

287. 3-Hydroxy-L-kynurenine:2-oxoglutarate aminotransferase (2.6.1.7)
   2-oxoglutarate + 3-hydroxy-L-kynurenine ⇌ 4-(2-amino-3-hydroxyphenyl)-2,4-dioxobutanoate + L-glutamate  (mitochondrion)
   Genes: KJY00438

288. L-Phenylalanine:2-oxoglutarate aminotransferase (2.6.1.1|2.6.1.5|2.6.1.9|2.6.1.57)
   L-glutamate + keto-phenylpyruvate ⇌ 2-oxoglutarate + L-phenylalanine zwitterion  (mitochondrion)
   Genes: KJY01211 or KJY00823

289. For malate/oxaloacetate (1.1.99.40)
   2-oxoglutarate + (S)-malate ⇌ (R)-2-hydroxyglutarate + oxaloacetate(2-)  (mitochondrion)
   Genes: KJX97596 or KJX99550

290. (R)-2-hydroxyglutarate:pyruvate oxidoreductase [(R)-lactate-forming] (1.1.99.40)
   2-oxoglutarate + (R)-lactate ⇌ (R)-2-hydroxyglutarate + pyruvate  (mitochondrion)
   Genes: KJX97596 or KJX99550

291. L-glutamate:NADP+ oxidoreductase (deaminating) (1.4.1.3|1.4.1.4|1.4.1.13)
   2-oxoglutarate + H+ + NADPH(4-) + ammonium → L-glutamate + H2O + NADP(3-)  (mitochondrion)
   Genes: KJX92979

292. L-tyrosine:2-oxoglutarate aminotransferase (2.6.1.1|2.6.1.5|2.6.1.9|2.6.1.57)
   3-(4-hydroxyphenyl)pyruvate + L-glutamate ⇌ 2-oxoglutarate + L-tyrosine zwitterion  (mitochondrion)
   Genes: KJY01211 or KJY00823

293. L-Glutamate:ammonia ligase (ADP-forming) (6.3.1.2)
   ATP(4-) + L-glutamate + ammonium → ADP(3-) + L-glutamine zwitterion + H+ + phosphate  (mitochondrion)
   Genes: KJX97244

294. (7.2.2.19|7.1.2.2|7.1.2.1), EC 3.6.3.14
   ADP(3-) + 3 H+ + phosphate → ATP(4-) + H2O + 2 H+  (mitochondrion)
   Genes: KJY02291

295. 3-hydroxypropionyl-CoA synthetase (6.2.1.-)
   3-hydroxypropionate + ATP(4-) + coenzyme A(4-) → 3-hydroxypropanoyl-CoA(4-) + ADP(3-) + phosphate  (mitochondrion)

296. long-chain-fatty-acid:CoA ligase (AMP-forming) (6.2.1.3)
   ATP(4-) + coenzyme A(4-) + pentadecanoate → AMP(2-) + diphosphate(3-) + pentadecanoyl-CoA  (mitochondrion)
   Genes: KJX94010 or KJY01041

297. Uridine triphosphate:AMP phosphotransferase  (2.7.4.10)
   AMP(2-) + UTP(4-) → ADP(3-) + UDP(3-)  (mitochondrion)
   Genes: KJX95858

298. acyl-CoA hydrolase (3.1.2.2|3.1.2.20)
   pentadecanoyl-CoA + H2O → pentadecanoate + coenzyme A(4-) + H+  (mitochondrion)
   Genes: KJY01070

299. CoA nucleotidohydrolase (3.6.1.-)
   coenzyme A(4-) + H2O → 2 H+ + D-pantetheine 4'-phosphate(2-) + adenosine 3',5'-bismonophosphate(4-)  (mitochondrion)

300. long-chain-fatty-acid---CoA ligase (6.2.1.3)
   ATP(4-) + coenzyme A(4-) + H+ + stearate → AMP(2-) + diphosphate(3-) + stearoyl-CoA(4-)  (mitochondrion)
   Genes: KJX94010 or KJY01041

301. long-chain acyl-CoA dehydrogenase (1.3.8.8|1.3.8.7|1.3.8.9)
   FAD(3-) + stearoyl-CoA(4-) + H+ → FADH2(2-) + (2E)-octadecenoyl-CoA  (mitochondrion)
   Genes: KJX99634

302. Electron-transferring-flavoprotein:ubiquinone oxidoreductase (1.5.5.1)
   FADH2(2-) + ubiquinone-6 ⇌ FAD(3-) + H+ + ubiquinol-6  (mitochondrion)
   Genes: KJX92499

303. medium-chain acyl-CoA dehydrogenase (1.3.8.7|1.3.8.8)
   (4Z)-decenoyl-CoA + FAD(3-) → (2E,4Z)-decadienoyl-CoA + FADH2(2-) + H+  (mitochondrion)
   Genes: KJX99634

304. 2.4-dienoyl-CoA reductase (NADPH) (1.3.1.34)
   (2E,4Z)-decadienoyl-CoA + NADPH(4-) + H+ → (3E)-decenoyl-CoA + NADP(3-)  (mitochondrion)
   Genes: KJX92641

305. medium-chain acyl-CoA dehydrogenase (1.3.8.8|1.3.8.7)
   (5Z)-dodecenoyl-CoA + FAD(3-) → (2E,5Z)-dodecadienoyl-CoA + FADH2(2-) + H+  (mitochondrion)
   Genes: KJX99634

306. medium-chain acyl-CoA dehydrogenase (1.3.8.8|1.3.8.7)
   (5Z)-octenoyl-CoA + FAD(3-) + H+ → (2E,5Z)-octadienoyl-CoA + FADH2(2-)  (mitochondrion)
   Genes: KJX99634

307. medium-chain acyl-CoA dehydrogenase (1.3.8.8|1.3.8.7)
   FAD(3-) + hexanoyl-CoA(4-) + H+ → FADH2(2-) + (2E)-hexenoyl-CoA  (mitochondrion)
   Genes: KJX99634

308. medium-chain acyl-CoA dehydrogenase (1.3.8.8|1.3.8.7)
   octanoyl-CoA(4-) + FAD(3-) + H+ → (2E)-octenoyl-CoA + FADH2(2-)  (mitochondrion)
   Genes: KJX99634

309. long-chain acyl-CoA dehydrogenase (1.3.8.8|1.3.8.7)
   FAD(3-) + myristoyl-CoA(4-) + H+ → FADH2(2-) + (2E)-tetradecenoyl-CoA  (mitochondrion)
   Genes: KJX99634

310. long-chain acyl-CoA dehydrogenase (1.3.8.8|1.3.8.7|1.3.8.9)
   (9Z)-palmitoleoyl-CoA + FAD(3-) → (2E,9Z)-hexadecadienoyl-CoA + FADH2(2-) + H+  (mitochondrion)
   Genes: KJX99634

311. long-chain acyl-CoA dehydrogenase (1.3.8.8|1.3.8.7|1.3.8.9)
   (7Z)-tetradecenoyl-CoA + FAD(3-) → (2E,7Z)-tetradecadienoyl-CoA + FADH2(2-) + H+  (mitochondrion)
   Genes: KJX99634

312. long-chain acyl-CoA dehydrogenase (1.3.8.8|1.3.8.7|1.3.8.9)
   FAD(3-) + (9Z)-oleoyl-CoA → (2E,9Z)-octadecadienoyl-CoA + FADH2(2-) + H+  (mitochondrion)
   Genes: KJX99634

313. long-chain acyl-CoA dehydrogenase (1.3.8.8|1.3.8.7|1.3.8.9)
   (7Z)-hexadecenoyl-CoA + FAD(3-) → (2E,7Z)-hexadecadienoyl-CoA + FADH2(2-) + H+  (mitochondrion)
   Genes: KJX99634

314. long-chain acyl-CoA dehydrogenase (1.3.8.8|1.3.8.7|1.3.8.9)
   (5Z)-tetradecenoyl-CoA + FAD(3-) → (2E,5Z)-tetradecadienoyl-CoA + FADH2(2-) + H+  (mitochondrion)
   Genes: KJX99634

315. very-long-chain acyl-CoA dehydrogenase (1.3.8.8|1.3.8.7|1.3.8.9)
   FAD(3-) + (9Z,12Z,15Z)-alpha-linolenoyl-CoA + H+ → (2E,9Z,12Z,15Z)-alpha-linolenoyl-CoA + FADH2(2-)  (mitochondrion)
   Genes: KJX99634

316. long-chain acyl-CoA dehydrogenase (1.3.8.8|1.3.8.7|1.3.8.9)
   (7Z,10Z,13Z)-hexadecatrienoyl-CoA + FAD(3-) → (2E,7Z,10Z,13Z)-hexadecatetraenoyl-CoA + FADH2(2-) + H+  (mitochondrion)
   Genes: KJX99634

317. long-chain acyl-CoA dehydrogenase (1.3.8.8|1.3.8.7|1.3.8.9)
   (5Z,8Z,11Z)-tetradecatrienoyl-CoA + FAD(3-) → (2E,5Z,8Z,11Z)-tetradecatetraenoyl-CoA + FADH2(2-) + H+  (mitochondrion)
   Genes: KJX99634

318. medium-chain acyl-CoA dehydrogenase (1.3.8.8|1.3.8.7|1.3.8.9)
   (4Z,7Z)-decadienoyl-CoA + FAD(3-) → (2E,4Z,7Z)-decatrienoyl-CoA + FADH2(2-) + H+  (mitochondrion)
   Genes: KJX99634

319. 2.4-dienoyl-CoA reductase (NADPH) (1.3.1.34)
   (2E,4Z,7Z)-decatrienoyl-CoA + NADPH(4-) + H+ → (3E,7Z)-decadienoyl-CoA + NADP(3-)  (mitochondrion)
   Genes: KJX92641

320. very-long-chain acyl-CoA dehydrogenase (1.3.8.8|1.3.8.7|1.3.8.9)
   FAD(3-) + (9Z,12Z)-linoleoyl-CoA → (2E,9Z,12Z)-linoleoyl-CoA + FADH2(2-) + H+  (mitochondrion)
   Genes: KJX99634

321. long-chain acyl-CoA dehydrogenase (1.3.8.8|1.3.8.7|1.3.8.9)
   (7Z,10Z)-hexadecadienoyl-CoA + FAD(3-) → (2E,7Z,10Z)-hexadecatrienoyl-CoA + FADH2(2-) + H+  (mitochondrion)
   Genes: KJX99634

322. long-chain acyl-CoA dehydrogenase (1.3.8.8|1.3.8.7|1.3.8.9)
   (5Z,8Z)-tetradecadienoyl-CoA + FAD(3-) → (2E,5Z,8Z)-tetradecatrienoyl-CoA + FADH2(2-) + H+  (mitochondrion)
   Genes: KJX99634

323. acyl-CoA desaturase (1.14.19.1)
   2 ferrocytochrome b5 + dioxygen + stearoyl-CoA(4-) + 2 H+ → 2 H2O + 2 ferricytochrome b5 + (9Z)-oleoyl-CoA  (mitochondrion)
   Genes: KJX98844

324. acyl-CoA desaturase (1.14.19.1)
   2 ferrocytochrome b5 + dioxygen + (9Z)-oleoyl-CoA + 2 H+ → 2 ferricytochrome b5 + (9Z,12Z)-linoleoyl-CoA + 2 H2O  (mitochondrion)
   Genes: KJX98844

325. acyl-CoA desaturase (1.14.19.1)
   2 ferrocytochrome b5 + 2 H+ + (9Z,12Z)-linoleoyl-CoA + dioxygen → 2 ferricytochrome b5 + 2 H2O + (9Z,12Z,15Z)-alpha-linolenoyl-CoA  (mitochondrion)
   Genes: KJX98844

326. NADH:ferricytochrome-b5 oxidoreductase (1.6.2.2)
   2 ferricytochrome b5 + NADH(2-) ⇌ 2 ferrocytochrome b5 + H+ + NAD(1-)  (mitochondrion)
   Genes: KJX94587

327. acyl-CoA desaturase (1.14.19.1)
   2 ferrocytochrome b5 + dioxygen + palmitoyl-CoA(4-) + 2 H+ → 2 H2O + (9Z)-palmitoleoyl-CoA + 2 ferricytochrome b5  (mitochondrion)
   Genes: KJX98844

328. Dihydrolipoamide:NAD+ oxidoreductase (1.8.1.4)
   (R)-dihydrolipoamide + NAD(1-) ⇌ H+ + (R)-lipoamide + NADH(2-)  (mitochondrion)
   Genes: KJX93412

329. (1.14.13.-)
   2-hexaprenyl-6-methoxy-3-methyl-1,4-benzoquinone + H+ + NADH(2-) + dioxygen → 2-hexaprenyl-5-hydroxy-6-methoxy-3-methyl-1,4-benzoquinone + H2O + NAD(1-)  (mitochondrion)

330. 4-Hydroxyphenylacetaldehyde:NAD+ oxidoreductase (1.2.1.5|1.2.1.29|1.2.1.53)
   (4-hydroxyphenyl)acetaldehyde + H2O + NAD(1-) → (4-hydroxyphenyl)acetate + 2 H+ + NADH(2-)  (mitochondrion)
   Genes: KJY01957 or KJX97185 or KJX94385 or KJX95724

331. 4-Hydroxyphenylacetaldehyde:NADP+ oxidoreductase (1.2.1.5)
   (4-hydroxyphenyl)acetate + 2 H+ + NADPH(4-) → (4-hydroxyphenyl)acetaldehyde + H2O + NADP(3-)  (mitochondrion)
   Genes: KJY01957 or KJX97185 or KJX94385 or KJX95724

332. NADH:ubiquinone oxidoreductase (1.6.5.2|1.6.5.9|1.6.5.11 )
   H+ + NADH(2-) + ubiquinone-6 → NAD(1-) + ubiquinol-6  (mitochondrion)
   Genes: KJX98739

333. Phenylacetaldehyde:NAD+ oxidoreductase (1.2.1.5|1.2.1.39)
   H2O + NAD(1-) + phenylacetaldehyde → 2 H+ + NADH(2-) + phenylacetate  (mitochondrion)
   Genes: KJY01957 or KJX97185 or KJX94385 or KJX95724

334. glycine cleavage system (1.4.4.2|1.8.1.4|2.1.2.10)
   glycine zwitterion + NAD(1-) + (6S)-5,6,7,8-tetrahydrofolate ⇌ CO2 + (6R)-5,10-methylenetetrahydrofolate(2-) + NADH(2-) + ammonium  (mitochondrion)
   Genes: KJX99274

335. 5.10-methylenetetrahydrofolate:NAD+ oxidoreductase (1.5.1.15)
   (6R)-5,10-methylenetetrahydrofolate(2-) + NAD(1-) ⇌ (6R)-5,10-methenyltetrahydrofolate + NADH(2-)  (mitochondrion)
   Genes: KJX99172

336. (2.1.2.2)
   N(1)-(5-phospho-D-ribosyl)glycinamide(1-) + H2O + (6R)-5,10-methenyltetrahydrofolate ⇌ N(2)-formyl-N(1)-(5-phospho-D-ribosyl)glycinamide(2-) + 2 H+ + (6S)-5,6,7,8-tetrahydrofolate  (mitochondrion)
   Genes: KJX98003

337. 5.6.7.8-tetrahydrofolate:NAD+ oxidoreductase (1.5.1.3)
   NAD(1-) + (6S)-5,6,7,8-tetrahydrofolate ⇌ dihydrofolate(2-) + H+ + NADH(2-)  (mitochondrion)
   Genes: KJX96799

338. ATP:NADH 2'-phosphotransferase (2.7.1.86)
   ATP(4-) + NADH(2-) → ADP(3-) + H+ + NADPH(4-)  (mitochondrion)
   Genes: KJX92111

339. (1.1.1.86)
   (S)-2-acetyl-2-hydroxybutanoate + H+ + NADPH(4-) → (2R,3R)-2,3-dihydroxy-3-methylpentanoate + NADP(3-)  (mitochondrion)
   Genes: KJX94381

340. (1.14.13.-)
   3-hexaprenyl-4-aminobenzoate + H+ + NADPH(4-) + dioxygen → 3-hexaprenyl-4,5-dihydroxybenzoate + H2O + NADP(3-)  (mitochondrion)

341. enoyl-[acyl-carrier-protein] reductase (NADPH) (1.3.1.10|1.3.1.39|1.3.1.104)
   NADPH(4-) + (2E)-hexenoyl-[acp] → H+ + hexanoyl-[acp] + NADP(3-)  (mitochondrion)

342. Aldehyde:NADP+ oxidoreductase (1.2.1.5)
   2 H+ + NADPH(4-) + phenylacetate → H2O + NADP(3-) + phenylacetaldehyde  (mitochondrion)
   Genes: KJY01957 or KJX97185 or KJX94385 or KJX95724

343. (3.1.3.-)
   H2O + NADPH(4-) → NADH(2-) + phosphate  (mitochondrion)

344. Complex I (7.1.1.2)
   5 H+ + NADH(2-) + ubiquinone-6 → 4 H+ + NAD(1-) + ubiquinol-6  (mitochondrion)

345. Formate:tetrahydrofolate ligase (ADP-forming) (6.3.4.3)
   ATP(4-) + formate + (6S)-5,6,7,8-tetrahydrofolate → 10-formyltetrahydrofolate(2-) + ADP(3-) + phosphate  (mitochondrion)
   Genes: KJX95773

346. 10-formyltetrahydrofolate:5'-phosphoribosylglycinamide formyltransferase (2.1.2.2)
   10-formyltetrahydrofolate(2-) + N(1)-(5-phospho-D-ribosyl)glycinamide(1-) → N(2)-formyl-N(1)-(5-phospho-D-ribosyl)glycinamide(2-) + H+ + (6S)-5,6,7,8-tetrahydrofolate  (mitochondrion)
   Genes: KJX98003

347. 10-Formyltetrahydrofolate amidohydrolase (3.5.1.10)
   10-formyltetrahydrofolate(2-) + H2O → formate + H+ + (6S)-5,6,7,8-tetrahydrofolate  (mitochondrion)
   Genes: KJX93716

348. Acetate:CoA ligase (AMP-forming) (6.2.1.1)
   acetate + ATP(4-) + coenzyme A(4-) → acetyl-CoA(4-) + AMP(2-) + diphosphate(3-)  (mitochondrion)
   Genes: KJX94893

349. (1.4.1.13|1.4.7.1|3.5.1.2|3.5.1.38|4.3.3.6|6.3.4.2|6.3.5.2|6.3.5.4|6.3.5.5)
   L-glutamine zwitterion + H2O → L-glutamate + ammonium  (mitochondrion)
   Genes: KJX98554

350. dethiobiotin:sulfur sulfurtransferase (2.8.1.6)
   hydrogen sulfide + 2 S-adenosyl-L-methionine zwitterion + dethiobiotin(1-) → biotinate + 2 5'-deoxyadenosine + 2 L-methionine zwitterion + 2 H+  (cytosol)
   Genes: KJY01129

351. cholesterol ester acylhydrolase (3.1.1.13)
   cholesterol ester + H2O → fatty acid + cholesterol  (cytosol)
   Genes: KJY00424

352. dUTP nucleotidohydrolase (3.6.1.9|3.6.1.19|3.6.1.23)
   dUTP(4-) + H2O → dUMP(2-) + H+ + diphosphate(3-)  (peroxisome)
   Genes: KJX92076

353. isocitrate glyoxylate-lyase (succinate-forming) (4.1.3.1)
   isocitric acid → glyoxylate + succinate(2-)  (mitochondrion)
   Genes: KJX96722 or KJY01162

354. (S)-3-hydroxy-3-methylglutaryl-CoA acetoacetate-lyase (acetyl-CoA-forming) (4.1.3.4)
   (S)-3-hydroxy-3-methylglutaryl-CoA → acetoacetate + acetyl-CoA(4-)  (cytosol)
   Genes: KJX96397 or KJY00523

355. (2.3.1.-)
   acetyl-CoA(4-) + L-lysinium → N(6)-acetyl-L-lysine + coenzyme A(4-) + H+  (cytosol)

356. lysyl oxidase (3.5.1.98)
   N(6)-acetyl-L-lysine + H2O ⇌ acetate + L-lysinium  (cytosol)
   Genes: KJX97491

357. acetyl-CoA hydrolase (3.1.2.1)
   H2O + acetyl-CoA(4-) → acetate + coenzyme A(4-) + H+  (cytosol)
   Genes: KJY01578

358. (R)-2-hydroxybutane-1,2,4-tricarboxylate hydro-lyase (4.2.1.114|4.2.1.-)
   (2R)-homocitrate(3-) → but-1-ene-1,2,4-tricarboxylate + H2O  (cytosol)

359. Homoisocitrate hydro-lyase (4.2.1.36|4.2.1.114)
   but-1-ene-1,2,4-tricarboxylate + H2O → (-)-homoisocitrate(3-)  (cytosol)
   Genes: KJX99087

360. L-serine ammonia-lyase (4.3.1.17|4.3.1.19)
   L-serine zwitterion → ammonium + pyruvate  (cytosol)
   Genes: KJY02054 or KJX94765

361. L-threonine ammonia-lyase (4.3.1.17|4.3.1.19)
   L-threonine zwitterion → 2-oxobutanoate + ammonium  (cytosol)
   Genes: KJY02054 or KJX94765

362. D-glyceraldehyde-3-phosphate aldose-ketose-isomerase (5.3.1.1)
   glycerone phosphate ⇌ D-glyceraldehyde 3-phosphate(2-)  (peroxisome)
   Genes: KJX96014

363. glyceraldehyde 3-phosphate phosphatase (3.1.3.-)
   D-glyceraldehyde 3-phosphate(2-) + H2O → D-glyceraldehyde + phosphate  (peroxisome)

364. (5.3.3.5)
   fecosterol → 9xi-episterol  (endoplasmic reticulum)
   Genes: KJX98457

365. Complex IV - Ferrocytochrome-c:oxygen oxidoreductase (1.7.2.1|1.9.3.1), EC 7.1.1.9
   4 ferrocytochrome c + 8 H+ + dioxygen → 4 ferricytochrome c + 2 H2O + 4 H+  (mitochondrion)

366. Complex III (7.1.1.8), EC 1.10.2.2
   2 ferricytochrome c + 4 H+ + ubiquinol-6 → 2 ferrocytochrome c + 4 H+ + ubiquinone-6  (mitochondrion)
   Genes: KJX99237

367. Acyl-CoA:1-acyl-sn-glycero-3-phosphocholine O-acyltransferase (2.3.1.23)
   1-O-acyl-sn-glycero-3-phosphocholine(1+) + acyl-CoA → coenzyme A(4-) + H+ + 1,2-diacyl-sn-glycero-3-phosphocholine  (mitochondrion)
   Genes: KJX99558

368. phosphatidylcholine 2-acylhydrolase (3.1.1.4)
   H2O + 1,2-diacyl-sn-glycero-3-phosphocholine → 1-O-acyl-sn-glycero-3-phosphocholine(1+) + fatty acid  (mitochondrion)
   Genes: KJX98836